Chromatin organisation
Lactuca sativa, MapMan bin assignment (PLAZA 5.0)

Identifier: 12
Child terms with annotated genes: Chromatin organisation > chromatin structure (137); Chromatin organisation > histone chaperone activities (25); Chromatin organisation > post-translational histone modification (226); Chromatin organisation > nucleosome remodeling (104); Chromatin organisation > DNA methylation (102); Chromatin organisation > organelle machinery (6)

Chromatin organisation > chromatin structure (137):
Lsat_1_v5_gn_0_10941, Lsat_1_v5_gn_0_24701, Lsat_1_v5_gn_0_24721, Lsat_1_v5_gn_0_33141, Lsat_1_v5_gn_0_37460, Lsat_1_v5_gn_0_37721, Lsat_1_v5_gn_0_7041, Lsat_1_v5_gn_1_129381, Lsat_1_v5_gn_1_129421, Lsat_1_v5_gn_1_129441, Lsat_1_v5_gn_1_129540, Lsat_1_v5_gn_1_16160, Lsat_1_v5_gn_1_16860, Lsat_1_v5_gn_1_3221, Lsat_1_v5_gn_1_33720, Lsat_1_v5_gn_1_55740, Lsat_1_v5_gn_1_64700, Lsat_1_v5_gn_1_64780, Lsat_1_v5_gn_1_64800, Lsat_1_v5_gn_1_64820, Lsat_1_v5_gn_1_64840, Lsat_1_v5_gn_1_6521, Lsat_1_v5_gn_1_65280, Lsat_1_v5_gn_1_66401, Lsat_1_v5_gn_1_67140,
Lsat_1_v5_gn_1_71820, Lsat_1_v5_gn_1_74341, Lsat_1_v5_gn_1_79240, Lsat_1_v5_gn_1_9380, Lsat_1_v5_gn_2_110521, Lsat_1_v5_gn_2_110560, Lsat_1_v5_gn_2_110600, Lsat_1_v5_gn_2_111060, Lsat_1_v5_gn_2_13000, Lsat_1_v5_gn_2_37700, Lsat_1_v5_gn_2_44980, Lsat_1_v5_gn_2_63781, Lsat_1_v5_gn_3_10260, Lsat_1_v5_gn_3_130281, Lsat_1_v5_gn_3_33921, Lsat_1_v5_gn_3_64581, Lsat_1_v5_gn_3_68040, Lsat_1_v5_gn_3_73941, Lsat_1_v5_gn_4_114681, Lsat_1_v5_gn_4_117260, Lsat_1_v5_gn_4_135300, Lsat_1_v5_gn_4_139101, Lsat_1_v5_gn_4_2000, Lsat_1_v5_gn_5_126841, Lsat_1_v5_gn_5_132800,
Lsat_1_v5_gn_5_134040, Lsat_1_v5_gn_5_1401, Lsat_1_v5_gn_5_158740, Lsat_1_v5_gn_5_167041, Lsat_1_v5_gn_5_168621, Lsat_1_v5_gn_5_168641, Lsat_1_v5_gn_5_168661, Lsat_1_v5_gn_5_168801, Lsat_1_v5_gn_5_168841, Lsat_1_v5_gn_5_168940, Lsat_1_v5_gn_5_185180, Lsat_1_v5_gn_5_27201, Lsat_1_v5_gn_5_38140, Lsat_1_v5_gn_5_4540, Lsat_1_v5_gn_5_72760, Lsat_1_v5_gn_5_72780, Lsat_1_v5_gn_5_78861, Lsat_1_v5_gn_5_84360, Lsat_1_v5_gn_5_89161, Lsat_1_v5_gn_5_89181, Lsat_1_v5_gn_5_89201, Lsat_1_v5_gn_5_89241, Lsat_1_v5_gn_5_89261, Lsat_1_v5_gn_5_89880, Lsat_1_v5_gn_5_97461,
Lsat_1_v5_gn_6_104521, Lsat_1_v5_gn_6_32381, Lsat_1_v5_gn_6_41341, Lsat_1_v5_gn_6_41961, Lsat_1_v5_gn_6_48661, Lsat_1_v5_gn_6_48681, Lsat_1_v5_gn_6_48701, Lsat_1_v5_gn_6_50580, Lsat_1_v5_gn_6_62541, Lsat_1_v5_gn_6_81961, Lsat_1_v5_gn_6_99380, Lsat_1_v5_gn_6_99480, Lsat_1_v5_gn_6_99500, Lsat_1_v5_gn_6_99560, Lsat_1_v5_gn_6_99580, Lsat_1_v5_gn_7_10540, Lsat_1_v5_gn_7_108060, Lsat_1_v5_gn_7_30561, Lsat_1_v5_gn_7_36021, Lsat_1_v5_gn_7_54561, Lsat_1_v5_gn_8_100320, Lsat_1_v5_gn_8_128060, Lsat_1_v5_gn_8_128160, Lsat_1_v5_gn_8_128180, Lsat_1_v5_gn_8_16740,
Lsat_1_v5_gn_8_16760, Lsat_1_v5_gn_8_17760, Lsat_1_v5_gn_8_17780, Lsat_1_v5_gn_8_17800, Lsat_1_v5_gn_8_17840, Lsat_1_v5_gn_8_22960, Lsat_1_v5_gn_8_22980, Lsat_1_v5_gn_8_26980, Lsat_1_v5_gn_8_66800, Lsat_1_v5_gn_8_67601, Lsat_1_v5_gn_8_77640, Lsat_1_v5_gn_8_77660, Lsat_1_v5_gn_8_77740, Lsat_1_v5_gn_8_77801, Lsat_1_v5_gn_8_77961, Lsat_1_v5_gn_8_78880, Lsat_1_v5_gn_8_78900, Lsat_1_v5_gn_8_79040, Lsat_1_v5_gn_8_87461, Lsat_1_v5_gn_8_91581, Lsat_1_v5_gn_8_94420, Lsat_1_v5_gn_9_22420, Lsat_1_v5_gn_9_22461, Lsat_1_v5_gn_9_34101, Lsat_1_v5_gn_9_45381,
Lsat_1_v5_gn_9_46521, Lsat_1_v5_gn_9_46720, Lsat_1_v5_gn_9_5060, Lsat_1_v5_gn_9_65201, Lsat_1_v5_gn_9_71381, Lsat_1_v5_gn_9_71400, Lsat_1_v5_gn_9_73101, Lsat_1_v5_gn_9_87120, Lsat_1_v5_gn_9_87241, Lsat_1_v5_gn_9_88540, Lsat_1_v5_gn_9_90080, Lsat_1_v5_gn_9_9661

Chromatin organisation > histone chaperone activities (25):
- Lsat_1_v5_gn_0_14480
- Lsat_1_v5_gn_1_13261
- Lsat_1_v5_gn_1_35621
- Lsat_1_v5_gn_1_36061
- Lsat_1_v5_gn_1_7800
- Lsat_1_v5_gn_2_88641
- Lsat_1_v5_gn_3_109020
- Lsat_1_v5_gn_3_46821
- Lsat_1_v5_gn_3_54021
- Lsat_1_v5_gn_3_82901
- Lsat_1_v5_gn_4_177820
- Lsat_1_v5_gn_4_46121
- Lsat_1_v5_gn_4_71701
- Lsat_1_v5_gn_4_94441
- Lsat_1_v5_gn_4_95200
- Lsat_1_v5_gn_5_20001
- Lsat_1_v5_gn_5_46060
- Lsat_1_v5_gn_6_110261
- Lsat_1_v5_gn_6_13361
- Lsat_1_v5_gn_6_40560
- Lsat_1_v5_gn_7_27421
- Lsat_1_v5_gn_7_37060
- Lsat_1_v5_gn_7_77940
- Lsat_1_v5_gn_7_78061
- Lsat_1_v5_gn_9_118141

Chromatin organisation > post-translational histone modification (226):
Lsat_1_v5_gn_0_11660, Lsat_1_v5_gn_0_23001, Lsat_1_v5_gn_0_31381, Lsat_1_v5_gn_0_33621, Lsat_1_v5_gn_0_4681, Lsat_1_v5_gn_0_501, Lsat_1_v5_gn_1_103021, Lsat_1_v5_gn_1_120581, Lsat_1_v5_gn_1_12240, Lsat_1_v5_gn_1_124381, Lsat_1_v5_gn_1_129200, Lsat_1_v5_gn_1_130380, Lsat_1_v5_gn_1_14140, Lsat_1_v5_gn_1_20220, Lsat_1_v5_gn_1_23200, Lsat_1_v5_gn_1_24041, Lsat_1_v5_gn_1_24881, Lsat_1_v5_gn_1_28420, Lsat_1_v5_gn_1_28820, Lsat_1_v5_gn_1_36500, Lsat_1_v5_gn_1_42061, Lsat_1_v5_gn_1_50361, Lsat_1_v5_gn_1_55221, Lsat_1_v5_gn_1_59540, Lsat_1_v5_gn_1_59680,
Lsat_1_v5_gn_1_62081, Lsat_1_v5_gn_1_68240, Lsat_1_v5_gn_1_77340, Lsat_1_v5_gn_1_89600, Lsat_1_v5_gn_2_101160, Lsat_1_v5_gn_2_101461, Lsat_1_v5_gn_2_108161, Lsat_1_v5_gn_2_112720, Lsat_1_v5_gn_2_113740, Lsat_1_v5_gn_2_113780, Lsat_1_v5_gn_2_121640, Lsat_1_v5_gn_2_123580, Lsat_1_v5_gn_2_127041, Lsat_1_v5_gn_2_128261, Lsat_1_v5_gn_2_135300, Lsat_1_v5_gn_2_18880, Lsat_1_v5_gn_2_23261, Lsat_1_v5_gn_2_27560, Lsat_1_v5_gn_2_35201, Lsat_1_v5_gn_2_35600, Lsat_1_v5_gn_2_37440, Lsat_1_v5_gn_2_49140, Lsat_1_v5_gn_2_64521, Lsat_1_v5_gn_2_67221, Lsat_1_v5_gn_2_75881,
Lsat_1_v5_gn_2_75940, Lsat_1_v5_gn_2_7680, Lsat_1_v5_gn_2_81981, Lsat_1_v5_gn_2_82680, Lsat_1_v5_gn_2_85201, Lsat_1_v5_gn_2_85441, Lsat_1_v5_gn_2_85480, Lsat_1_v5_gn_2_86640, Lsat_1_v5_gn_2_90740, Lsat_1_v5_gn_2_94520, Lsat_1_v5_gn_2_98340, Lsat_1_v5_gn_3_120420, Lsat_1_v5_gn_3_124300, Lsat_1_v5_gn_3_136441, Lsat_1_v5_gn_3_19221, Lsat_1_v5_gn_3_24361, Lsat_1_v5_gn_3_27180, Lsat_1_v5_gn_3_33341, Lsat_1_v5_gn_3_49260, Lsat_1_v5_gn_3_50321, Lsat_1_v5_gn_3_52161, Lsat_1_v5_gn_3_55960, Lsat_1_v5_gn_3_56640, Lsat_1_v5_gn_3_6221, Lsat_1_v5_gn_3_7360,
Lsat_1_v5_gn_3_85361, Lsat_1_v5_gn_4_111000, Lsat_1_v5_gn_4_112460, Lsat_1_v5_gn_4_115701, Lsat_1_v5_gn_4_115781, Lsat_1_v5_gn_4_122180, Lsat_1_v5_gn_4_131340, Lsat_1_v5_gn_4_138820, Lsat_1_v5_gn_4_14760, Lsat_1_v5_gn_4_164040, Lsat_1_v5_gn_4_165081, Lsat_1_v5_gn_4_176280, Lsat_1_v5_gn_4_180821, Lsat_1_v5_gn_4_2221, Lsat_1_v5_gn_4_28161, Lsat_1_v5_gn_4_33120, Lsat_1_v5_gn_4_46360, Lsat_1_v5_gn_4_58620, Lsat_1_v5_gn_4_75921, Lsat_1_v5_gn_4_7801, Lsat_1_v5_gn_4_82640, Lsat_1_v5_gn_4_85980, Lsat_1_v5_gn_4_94561, Lsat_1_v5_gn_4_95061, Lsat_1_v5_gn_5_113860,
Lsat_1_v5_gn_5_120381, Lsat_1_v5_gn_5_142000, Lsat_1_v5_gn_5_148361, Lsat_1_v5_gn_5_150401, Lsat_1_v5_gn_5_151460, Lsat_1_v5_gn_5_15800, Lsat_1_v5_gn_5_172540, Lsat_1_v5_gn_5_174940, Lsat_1_v5_gn_5_180401, Lsat_1_v5_gn_5_18100, Lsat_1_v5_gn_5_1860, Lsat_1_v5_gn_5_186681, Lsat_1_v5_gn_5_19500, Lsat_1_v5_gn_5_30060, Lsat_1_v5_gn_5_32541, Lsat_1_v5_gn_5_51360, Lsat_1_v5_gn_5_53081, Lsat_1_v5_gn_5_63200, Lsat_1_v5_gn_5_6840, Lsat_1_v5_gn_5_69560, Lsat_1_v5_gn_5_69640, Lsat_1_v5_gn_5_69760, Lsat_1_v5_gn_5_69780, Lsat_1_v5_gn_5_69820, Lsat_1_v5_gn_5_69960,
Lsat_1_v5_gn_5_70020, Lsat_1_v5_gn_5_70100, Lsat_1_v5_gn_5_70120, Lsat_1_v5_gn_5_70140, Lsat_1_v5_gn_5_71781, Lsat_1_v5_gn_5_71801, Lsat_1_v5_gn_5_78801, Lsat_1_v5_gn_5_99240, Lsat_1_v5_gn_6_1001, Lsat_1_v5_gn_6_109160, Lsat_1_v5_gn_6_110300, Lsat_1_v5_gn_6_111241, Lsat_1_v5_gn_6_112641, Lsat_1_v5_gn_6_116160, Lsat_1_v5_gn_6_15701, Lsat_1_v5_gn_6_15721, Lsat_1_v5_gn_6_36980, Lsat_1_v5_gn_6_37700, Lsat_1_v5_gn_6_42560, Lsat_1_v5_gn_6_46640, Lsat_1_v5_gn_6_49820, Lsat_1_v5_gn_6_50061, Lsat_1_v5_gn_6_64101, Lsat_1_v5_gn_6_760, Lsat_1_v5_gn_6_7700,
Lsat_1_v5_gn_6_81220, Lsat_1_v5_gn_6_840, Lsat_1_v5_gn_6_86341, Lsat_1_v5_gn_7_106320, Lsat_1_v5_gn_7_106341, Lsat_1_v5_gn_7_106901, Lsat_1_v5_gn_7_108381, Lsat_1_v5_gn_7_15260, Lsat_1_v5_gn_7_19720, Lsat_1_v5_gn_7_19961, Lsat_1_v5_gn_7_20360, Lsat_1_v5_gn_7_20480, Lsat_1_v5_gn_7_20960, Lsat_1_v5_gn_7_27401, Lsat_1_v5_gn_7_34101, Lsat_1_v5_gn_7_34801, Lsat_1_v5_gn_7_37861, Lsat_1_v5_gn_7_40621, Lsat_1_v5_gn_7_50901, Lsat_1_v5_gn_7_53761, Lsat_1_v5_gn_7_59201, Lsat_1_v5_gn_7_6120, Lsat_1_v5_gn_7_77940, Lsat_1_v5_gn_7_91740, Lsat_1_v5_gn_7_92661,
Lsat_1_v5_gn_8_109740, Lsat_1_v5_gn_8_123701, Lsat_1_v5_gn_8_127401, Lsat_1_v5_gn_8_129901, Lsat_1_v5_gn_8_147141, Lsat_1_v5_gn_8_157161, Lsat_1_v5_gn_8_166720, Lsat_1_v5_gn_8_20820, Lsat_1_v5_gn_8_2261, Lsat_1_v5_gn_8_31241, Lsat_1_v5_gn_8_3521, Lsat_1_v5_gn_8_4361, Lsat_1_v5_gn_8_44941, Lsat_1_v5_gn_8_50121, Lsat_1_v5_gn_8_5201, Lsat_1_v5_gn_8_521, Lsat_1_v5_gn_8_62140, Lsat_1_v5_gn_8_74320, Lsat_1_v5_gn_8_89820, Lsat_1_v5_gn_8_91881, Lsat_1_v5_gn_8_92080, Lsat_1_v5_gn_8_92540, Lsat_1_v5_gn_8_92980, Lsat_1_v5_gn_8_93421, Lsat_1_v5_gn_8_93781,
Lsat_1_v5_gn_8_94880, Lsat_1_v5_gn_8_9821, Lsat_1_v5_gn_9_103601, Lsat_1_v5_gn_9_106641, Lsat_1_v5_gn_9_11060, Lsat_1_v5_gn_9_11421, Lsat_1_v5_gn_9_115261, Lsat_1_v5_gn_9_116880, Lsat_1_v5_gn_9_118141, Lsat_1_v5_gn_9_13800, Lsat_1_v5_gn_9_2760, Lsat_1_v5_gn_9_34720, Lsat_1_v5_gn_9_3501, Lsat_1_v5_gn_9_38980, Lsat_1_v5_gn_9_3980, Lsat_1_v5_gn_9_41920, Lsat_1_v5_gn_9_48061, Lsat_1_v5_gn_9_58321, Lsat_1_v5_gn_9_6040, Lsat_1_v5_gn_9_61540, Lsat_1_v5_gn_9_72780, Lsat_1_v5_gn_9_7541, Lsat_1_v5_gn_9_76440, Lsat_1_v5_gn_9_77141, Lsat_1_v5_gn_9_82441,
Lsat_1_v5_gn_9_98160

Chromatin organisation > nucleosome remodeling (104):
- Lsat_1_v5_gn_4_82541
- Lsat_1_v5_gn_6_97621
- Lsat_1_v5_gn_5_112800
- Lsat_1_v5_gn_2_3700
- Lsat_1_v5_gn_8_143300
- Lsat_1_v5_gn_2_98340
- Lsat_1_v5_gn_3_107981
- Lsat_1_v5_gn_5_59321
- Lsat_1_v5_gn_7_4220
- Lsat_1_v5_gn_5_540
- Lsat_1_v5_gn_6_22840
- Lsat_1_v5_gn_5_52080
- Lsat_1_v5_gn_7_61860
- Lsat_1_v5_gn_1_49141
- Lsat_1_v5_gn_4_182141
- Lsat_1_v5_gn_9_12200
- Lsat_1_v5_gn_1_41660
- Lsat_1_v5_gn_4_31700
- Lsat_1_v5_gn_1_56600
- Lsat_1_v5_gn_9_45480
- Lsat_1_v5_gn_1_42900
- Lsat_1_v5_gn_7_11220
- Lsat_1_v5_gn_6_47101
- Lsat_1_v5_gn_1_61921
- Lsat_1_v5_gn_2_107500
- Lsat_1_v5_gn_4_55800
- Lsat_1_v5_gn_9_10521
- Lsat_1_v5_gn_2_107601
- Lsat_1_v5_gn_9_91980
- Lsat_1_v5_gn_3_46821
- Lsat_1_v5_gn_5_18560
- Lsat_1_v5_gn_7_66780
- Lsat_1_v5_gn_7_13421
- Lsat_1_v5_gn_1_11441
- Lsat_1_v5_gn_1_25060
- Lsat_1_v5_gn_8_33380
- Lsat_1_v5_gn_8_147141
- Lsat_1_v5_gn_8_109740
- Lsat_1_v5_gn_9_88501
- Lsat_1_v5_gn_2_3480
- Lsat_1_v5_gn_5_15721
- Lsat_1_v5_gn_6_42721
- Lsat_1_v5_gn_5_69540
- Lsat_1_v5_gn_4_172361
- Lsat_1_v5_gn_9_64841
- Lsat_1_v5_gn_1_55460
- Lsat_1_v5_gn_4_153060
- Lsat_1_v5_gn_4_27120
- Lsat_1_v5_gn_5_35300
- Lsat_1_v5_gn_2_38240
- Lsat_1_v5_gn_7_115441
- Lsat_1_v5_gn_4_185081
- Lsat_1_v5_gn_5_160760
- Lsat_1_v5_gn_5_32800
- Lsat_1_v5_gn_5_179300
- Lsat_1_v5_gn_4_182161
- Lsat_1_v5_gn_5_21720
- Lsat_1_v5_gn_1_56720
- Lsat_1_v5_gn_9_41920
- Lsat_1_v5_gn_3_56760
- Lsat_1_v5_gn_5_23200
- Lsat_1_v5_gn_4_35861
- Lsat_1_v5_gn_6_90740
- Lsat_1_v5_gn_6_118341
- Lsat_1_v5_gn_2_94800
- Lsat_1_v5_gn_6_71181
- Lsat_1_v5_gn_3_136441
- Lsat_1_v5_gn_0_24140
- Lsat_1_v5_gn_9_121880
- Lsat_1_v5_gn_4_6960
- Lsat_1_v5_gn_3_124080
- Lsat_1_v5_gn_9_107220
- Lsat_1_v5_gn_1_29121
- Lsat_1_v5_gn_5_3721
- Lsat_1_v5_gn_9_48340
- Lsat_1_v5_gn_4_139440
- Lsat_1_v5_gn_3_126241
- Lsat_1_v5_gn_0_33621
- Lsat_1_v5_gn_3_126201
- Lsat_1_v5_gn_4_146300
- Lsat_1_v5_gn_3_122280
- Lsat_1_v5_gn_4_71701
- Lsat_1_v5_gn_8_3080
- Lsat_1_v5_gn_4_181301
- Lsat_1_v5_gn_8_137440
- Lsat_1_v5_gn_5_25121
- Lsat_1_v5_gn_6_117760
- Lsat_1_v5_gn_8_24961
- Lsat_1_v5_gn_8_127401
- Lsat_1_v5_gn_4_181201
- Lsat_1_v5_gn_2_42260
- Lsat_1_v5_gn_4_66800
- Lsat_1_v5_gn_2_7680
- Lsat_1_v5_gn_4_92081
- Lsat_1_v5_gn_7_89080
- Lsat_1_v5_gn_2_126780
- Lsat_1_v5_gn_1_115460
- Lsat_1_v5_gn_5_180820
- Lsat_1_v5_gn_7_22781
- Lsat_1_v5_gn_8_133600
- Lsat_1_v5_gn_5_99180
- Lsat_1_v5_gn_2_15881
- Lsat_1_v5_gn_8_25780
- Lsat_1_v5_gn_8_157680

Chromatin organisation > DNA methylation (102):
- Lsat_1_v5_gn_0_17001
- Lsat_1_v5_gn_0_29301
- Lsat_1_v5_gn_0_32360
- Lsat_1_v5_gn_1_28261
- Lsat_1_v5_gn_1_28281
- Lsat_1_v5_gn_1_32040
- Lsat_1_v5_gn_1_32080
- Lsat_1_v5_gn_1_32721
- Lsat_1_v5_gn_1_37000
- Lsat_1_v5_gn_1_75420
- Lsat_1_v5_gn_2_102681
- Lsat_1_v5_gn_2_112001
- Lsat_1_v5_gn_2_112761
- Lsat_1_v5_gn_2_119300
- Lsat_1_v5_gn_2_136121
- Lsat_1_v5_gn_2_21401
- Lsat_1_v5_gn_2_23100
- Lsat_1_v5_gn_2_41661
- Lsat_1_v5_gn_2_63381
- Lsat_1_v5_gn_2_63400
- Lsat_1_v5_gn_2_63421
- Lsat_1_v5_gn_2_64261
- Lsat_1_v5_gn_2_70720
- Lsat_1_v5_gn_2_76200
- Lsat_1_v5_gn_2_78401
- Lsat_1_v5_gn_2_85780
- Lsat_1_v5_gn_3_111560
- Lsat_1_v5_gn_3_113441
- Lsat_1_v5_gn_3_115620
- Lsat_1_v5_gn_3_116161
- Lsat_1_v5_gn_3_121920
- Lsat_1_v5_gn_3_14921
- Lsat_1_v5_gn_3_32341
- Lsat_1_v5_gn_3_32700
- Lsat_1_v5_gn_3_37841
- Lsat_1_v5_gn_3_44121
- Lsat_1_v5_gn_3_68681
- Lsat_1_v5_gn_3_73641
- Lsat_1_v5_gn_3_76420
- Lsat_1_v5_gn_4_112060
- Lsat_1_v5_gn_4_151760
- Lsat_1_v5_gn_4_152920
- Lsat_1_v5_gn_4_183040
- Lsat_1_v5_gn_4_2120
- Lsat_1_v5_gn_4_22000
- Lsat_1_v5_gn_4_22040
- Lsat_1_v5_gn_4_68381
- Lsat_1_v5_gn_4_73020
- Lsat_1_v5_gn_4_75761
- Lsat_1_v5_gn_5_10920
- Lsat_1_v5_gn_5_120421
- Lsat_1_v5_gn_5_127360
- Lsat_1_v5_gn_5_128760
- Lsat_1_v5_gn_5_132781
- Lsat_1_v5_gn_5_154240
- Lsat_1_v5_gn_5_167360
- Lsat_1_v5_gn_5_185161
- Lsat_1_v5_gn_5_56401
- Lsat_1_v5_gn_5_63821
- Lsat_1_v5_gn_5_78841
- Lsat_1_v5_gn_5_79701
- Lsat_1_v5_gn_5_82421
- Lsat_1_v5_gn_5_95060
- Lsat_1_v5_gn_6_106481
- Lsat_1_v5_gn_6_11320
- Lsat_1_v5_gn_6_22781
- Lsat_1_v5_gn_6_27040
- Lsat_1_v5_gn_6_36561
- Lsat_1_v5_gn_6_66121
- Lsat_1_v5_gn_6_95000
- Lsat_1_v5_gn_7_103320
- Lsat_1_v5_gn_7_114480
- Lsat_1_v5_gn_7_43581
- Lsat_1_v5_gn_7_45361
- Lsat_1_v5_gn_7_57621
- Lsat_1_v5_gn_7_68960
- Lsat_1_v5_gn_7_75121
- Lsat_1_v5_gn_7_83861
- Lsat_1_v5_gn_7_83921
- Lsat_1_v5_gn_8_114360
- Lsat_1_v5_gn_8_128721
- Lsat_1_v5_gn_8_13121
- Lsat_1_v5_gn_8_13481
- Lsat_1_v5_gn_8_15381
- Lsat_1_v5_gn_8_21341
- Lsat_1_v5_gn_8_5221
- Lsat_1_v5_gn_8_55481
- Lsat_1_v5_gn_8_59200
- Lsat_1_v5_gn_8_70401
- Lsat_1_v5_gn_8_70500
- Lsat_1_v5_gn_8_73981
- Lsat_1_v5_gn_9_105420
- Lsat_1_v5_gn_9_106140
- Lsat_1_v5_gn_9_107821
- Lsat_1_v5_gn_9_14460
- Lsat_1_v5_gn_9_22140
- Lsat_1_v5_gn_9_30061
- Lsat_1_v5_gn_9_30101
- Lsat_1_v5_gn_9_50520
- Lsat_1_v5_gn_9_75321
- Lsat_1_v5_gn_9_98220
- Lsat_1_v5_gn_9_99421

Chromatin organisation > organelle machinery (6):
- Lsat_1_v5_gn_8_152220
- Lsat_1_v5_gn_8_22741
- Lsat_1_v5_gn_2_103100
- Lsat_1_v5_gn_5_113480
- Lsat_1_v5_gn_6_17261
- Lsat_1_v5_gn_7_86080
